One subsystem of EMBL GEMs Streptomyces atroolivaceus NRRL ISP 5137, a genome-scale metabolic model of Streptomyces atroolivaceus NRRL ISP 5137: 11 reactions and 9 genes.
The model file names no subsystems; reactions are grouped by the subsystem or pathway that their identifiers have in BiGG, VMH, KEGG or MetaCyc, so a group may be only a fragment of its pathway.

reaction | equation | compartment | EC | gene rule | PMID
Allantoinase | Allantoin + H2O => Allantoate + H+ | cytosol | 3.5.2.5 | allB or ACWM3M_RS31145 | -
GLYCL 2 | CO2 + 5,10-Methylenetetrahydrofolate + NADH + Ammonium => Glycine + NAD+ + 5,6,7,8-Tetrahydrofolate | cytosol | 2.1.2.10 | gcvT | -
Carboxylic acid dissociation | CO2 + H2O <=> Carbonic acid | cytosol | - | ACWM3M_RS18640 | -
Nitrate reductase (Ubiquinol-8) | Ubiquinol-8 [cytosol] + Nitrate [periplasm] => Ubiquinone-8 [cytosol] + H2O [periplasm] + Nitrite [periplasm] | several | - | - | -
Nitrite Reductase (Ubiquinole-8, periplasm) | 3 Ubiquinol-8 [cytosol] + 2 H+ [periplasm] + Nitrite [periplasm] => 3 Ubiquinone-8 [cytosol] + 2 H2O [periplasm] + Ammonium [periplasm] | several | - | - | -
Nitric oxide dioxygenase | NADH + 2 Nitric oxide + 2 O2 => H+ + NAD+ + 2 Nitrate | cytosol | 1.14.12.17 | ACWM3M_RS11460 | -
Ferredoxin-nitrate reductase | 2 H+ + Nitrate + 2 Reduced ferredoxin => H2O + Nitrite + 2 Oxidized ferredoxin | cytosol | 1.7.7.2 | ACWM3M_RS29945 | -
Nitrite reductase (NADH) | 4 H+ + 3 NADH + Nitrite => H2O + 3 NAD+ + Ammonium hydroxide | cytosol | - | nirD and nirB and ACWM3M_RS06600 | -
Nitrite reductase (NADPH) | 4 H+ + 3 NADPH + Nitrite => H2O + 3 NADP+ + Ammonium hydroxide | cytosol | 1.7.1.4 | nirD and nirB and ACWM3M_RS06600 | -
Nitric oxide dioxygenase | NADPH + 2 Nitric oxide + 2 O2 => H+ + NADP+ + 2 Nitrate | cytosol | 1.14.12.17 | ACWM3M_RS11460 | -
Ureidoglycolate hydrolase | 2 H+ + H2O + (-)-Ureidoglycolate => CO2 + Glyoxylate + 2 Ammonium | cytosol | 3.5.3.19 | - | -

Subsystem: Nitrogen metabolism